One subsystem of EMBL GEMs Melioribacter roseus P3M 2, a genome-scale metabolic model of Melioribacter roseus P3M 2: 14 reactions and 14 genes.
The model file names no subsystems; reactions are grouped by the subsystem or pathway that their identifiers have in BiGG, VMH, KEGG or MetaCyc, so a group may be only a fragment of its pathway.

1. N-Formyl-L-glutamate amidohydrolase, EC 3.5.1.68
   H2O + N-Formyl-L-glutamate -> Formate + L-Glutamate + 2 H+  (cytosol)

2. Histidinol-phosphate transaminase, EC 2.6.1.9
   L-Glutamate + 3-(Imidazol-4-yl)-2-oxopropyl phosphate -> 2-Oxoglutarate + L-Histidinol phosphate  (cytosol)
   Genes: WP_014857453.1

3. Histidinol-phosphatase, EC 3.1.3.15
   H2O + L-Histidinol phosphate -> L-Histidinol + Phosphate  (cytosol)
   Genes: WP_014856459.1 or WP_081489550.1

4. Histidinol dehydrogenase, EC 1.1.1.23
   H2O + L-Histidinol + 2 NAD+ -> 3 H+ + L-Histidine + 2 NADH  (cytosol)
   Genes: WP_014857454.1

5. Histidase r, EC 4.3.1.3
   L-Histidine -> Ammonium + Urocanate  (cytosol)
   Genes: WP_014855395.1

6. Urocanase, EC 4.2.1.49
   H2O + Urocanate -> 4-Imidazolone-5-propanoate  (cytosol)
   Genes: WP_014854943.1

7. Imidazolonepropionase, EC 3.5.2.7
   H2O + 4-Imidazolone-5-propanoate -> H+ + N-Formimidoyl-L-glutamate  (cytosol)
   Genes: WP_014854735.1

8. Phosphoribosylpyrophosphate synthetase, EC 2.7.6.1
   ATP + Alpha-D-Ribose 5-phosphate <-> AMP + H+ + 5-Phospho-alpha-D-ribose 1-diphosphate  (cytosol)
   Genes: WP_014856534.1

9. ATP phosphoribosyltransferase, EC 2.4.2.17
   ATP + 5-Phospho-alpha-D-ribose 1-diphosphate -> Diphosphate + 1-(5-Phosphoribosyl)-ATP  (cytosol)
   Genes: WP_014857455.1

10. Phosphoribosyl-ATP pyrophosphatase, EC 3.6.1.31
   H2O + 1-(5-Phosphoribosyl)-ATP -> H+ + Diphosphate + 1-(5-Phosphoribosyl)-AMP  (cytosol)
   Genes: WP_014857448.1 or WP_014857454.1

11. Phosphoribosyl-AMP cyclohydrolase, EC 3.5.4.19
   H2O + 1-(5-Phosphoribosyl)-AMP -> 1-(5-Phosphoribosyl)-5-[(5-phosphoribosylamino)methylideneamino]imidazole-4-carboxamide  (cytosol)
   Genes: WP_014857448.1 or WP_014857454.1

12. 1-(5-phosphoribosyl)-5-[(5-phosphoribosylamino)methylideneamino)imidazole-4-carboxamide isomerase, EC 5.3.1.16
   1-(5-Phosphoribosyl)-5-[(5-phosphoribosylamino)methylideneamino]imidazole-4-carboxamide <-> 5-[(5-phospho-1-deoxyribulos-1-ylamino)methylideneamino]-1-(5-phosphoribosyl)imidazole-4-carboxamide  (cytosol)
   Genes: WP_014857428.1 or WP_014857450.1

13. Imidazole-glycerol-3-phosphate synthase, EC 4.1.3.-
   L-Glutamine + 5-[(5-phospho-1-deoxyribulos-1-ylamino)methylideneamino]-1-(5-phosphoribosyl)imidazole-4-carboxamide -> 5-Amino-1-(5-Phospho-D-ribosyl)imidazole-4-carboxamide + D-erythro-1-(Imidazol-4-yl)glycerol 3-phosphate + L-Glutamate + H+  (cytosol)
   Genes: WP_014857337.1 or WP_041356135.1 or (WP_014857337.1 and WP_041356135.1)

14. Imidazoleglycerol-phosphate dehydratase, EC 4.2.1.19
   D-erythro-1-(Imidazol-4-yl)glycerol 3-phosphate -> H2O + 3-(Imidazol-4-yl)-2-oxopropyl phosphate  (cytosol)
   Genes: WP_081489550.1

Subsystem: Histidine metabolism